Pathway: Inositol phosphate metabolism - Paramicrobacterium salitolerans CJ85
KEGG pathway psae00562
Organism: Paramicrobacterium salitolerans CJ85
Genes are placed on KEGG's reference pathway by orthology. The organism may not use every step.
Only part of this genome's gene assignments is listed here.
Class: Metabolism > Carbohydrate metabolism

Reactions:
2-Deoxy-5-keto-D-gluconic acid => 2-Deoxy-5-keto-D-gluconic acid 6-phosphate. 2-Deoxy-5-keto-D-gluconic acid + ATP <=> 2-Deoxy-5-keto-D-gluconic acid 6-phosphate + ADP (R05661, EC 2.7.1.92). Catalysed by 5-dehydro-2-deoxygluconokinase: iolC (ACSAGD_14620).
